Pathway: Sulfur metabolism - Sediminispirochaeta smaragdinae
KEGG pathway ssm00920
Organism: Sediminispirochaeta smaragdinae (Prokaryotes > Bacteria > Spirochaetota > Sediminispirochaeta)
Derived from the reference map by orthology, which does not show that the pathway is active here.
Class: Metabolism > Energy metabolism

Sulfur is an essential element for life and the metabolism of organic sulfur compounds plays an important role in the global sulfur cycle. Sulfur occurs in various oxidation states ranging from +6 in sulfate to -2 in sulfide (H2S). Sulfate reduction can occur in both an energy consuming assimilatory pathway and an energy producing dissimilatory pathway. The assimilatory pathway, which is found in a wide range of organisms, produces reduced sulfur compounds for the biosynthesis of S-containing amino acids and does not lead to direct excretion of sulfide. In the dissimilatory pathway, which is restricted to obligatory anaerobic bacterial and archaeal lineages, sulfate (or sulfur) is the terminal electron acceptor of the respiratory chain producing large quantities of inorganic sulfide. Both pathways start from the activation of sulfate by reaction with ATP to form adenylyl sulfate (APS). In the assimilatory pathway APS is converted to 3'-phosphoadenylyl sulfate (PAPS) and then reduced to sulfite, and sulfite is further reduced to sulfide by the assimilatory sulfite reductase. In the dissimilatory pathway APS is directly reduced to sulfite, and sulfite is further reduced to sulfide by the dissimilatory sulfite reductase. The capacity for oxidation of sulfur is quite widespread among bacteria and archaea, comprising phototrophs and chemolithoautotrophs. The SOX (sulfur-oxidation) system is a well-known sulfur oxidation pathway and is found in both photosynthetic and non-photosynthetic sulfur-oxidizing bacteria. Green sulfur bacteria and purple sulfur bacteria carry out anoxygenic photosynthesis with reduced sulfur compounds such as sulfide and elemental sulfur, as well as thiosulfate (in some species with the SOX system), as the electron donor for photoautotrophic growth. In some chemolithoautotrophic sulfur oxidizers (such as Thiobacillus denitrificans), it has been suggested that dissimilatory sulfur reduction enzymes operate in the reverse direction, forming a sulfur oxidation pathway from sulfite to APS and then to sulfate.

Cysteine biosynthesis, serine => cysteine (module M00021, complete in this genome)
1) L-Serine => O-Acetyl-L-serine. L-Serine + Acetyl-CoA <=> O-Acetyl-L-serine + CoA (R00586, EC 2.3.1.30). Catalysed by serine O-acetyltransferase: Spirs_1684.
2) O-Acetyl-L-serine + Hydrogen sulfide => L-Cysteine. O-Acetyl-L-serine + Hydrogen sulfide <=> L-Cysteine + Acetate (R00897, EC 2.5.1.47). Catalysed by cysteine synthase: Spirs_0112, Spirs_1385, Spirs_2950.

Further reactions
3'-Phosphoadenylyl sulfate => Sulfite. Thioredoxin + 3'-Phosphoadenylyl sulfate <=> Thioredoxin disulfide + Sulfite + Adenosine 3',5'-bisphosphate (R02021, EC 1.8.4.8). Catalysed by phosphoadenosine phosphosulfate reductase: Spirs_2502.
3'-Phosphoadenylyl sulfate => Adenylyl sulfate. 3'-Phosphoadenylyl sulfate + H2O <=> Adenylyl sulfate + Orthophosphate (R00508, EC 3.1.3.7). Catalysed by 3'(2'), 5'-bisphosphate nucleotidase: Spirs_3133; bifunctional oligoribonuclease and PAP phosphatase NrnA: Spirs_1291, Spirs_2422.
Thiosulfate => Sulfite. Thiosulfate + Cyanide ion <=> Sulfite + Thiocyanate (R01931, EC 2.8.1.1). Catalysed by thiosulfate/3-mercaptopyruvate sulfurtransferase: Spirs_3815.
L-Homoserine => O-Succinyl-L-homoserine. Succinyl-CoA + L-Homoserine <=> CoA + O-Succinyl-L-homoserine (R01777, EC 2.3.1.46). Catalysed by homoserine O-succinyltransferase/O-acetyltransferase: Spirs_2948.

Other genes on the map
Spirs_3704: aliphatic sulfonates family ABC transporter, periplasmic ligand-binding protein [K15553]
Spirs_3819: NMT1/THI5 like domain protein [K15553]
Spirs_3706: binding-protein-dependent transport systems inner membrane component [K15554]
Spirs_3818: binding-protein-dependent transport systems inner membrane component [K15554]
Spirs_3705: ABC transporter related protein [K15555; EC 7.6.2.14]

Modules complete in this genome
Cysteine biosynthesis, serine => cysteine (M00021)
